A KEGG organism pathway
Organism: Methylocystis heyeri (Prokaryotes > Bacteria > Alphaproteobacteria > Methylocystis)
Genes are placed on KEGG's reference pathway by orthology. The organism may not use every step.
Only part of this genome's gene assignments is listed here.

## Interactions and regulation (reference wiring, genes placed by orthology)
H2LOC_002090 [pleC]/H2LOC_007430 [pleC] activates H2LOC_006745 [pleD] by phosphorylation.
H2LOC_002090 [pleC]/H2LOC_007430 [pleC] binds H2LOC_002435 [divJ].
H2LOC_002435 [divJ] activates H2LOC_006745 [pleD] by phosphorylation.
H2LOC_001725 [lon] inhibits H2LOC_015150 [ccrM].

## Genes
H2LOC_001725: endopeptidase La [K01338; EC 3.4.21.53]
H2LOC_007540: ATP-dependent Clp protease proteolytic subunit [K01358; EC 3.4.21.92]
H2LOC_006015: replicative DNA helicase [K02314; EC 5.6.2.3]
H2LOC_006745: PleD family two-component system response regulator [K02488; EC 2.7.7.65]
H2LOC_008265: UDP-N-acetylglucosamine--N-acetylmuramyl-(pentapeptide) pyrophosphoryl-undecaprenol N-acetylglucosamine transferase [K02563; EC 2.4.1.227]
H2LOC_010940: Flp family type IVb pilin [K02651]
ftsZ (H2LOC_008190): cell division protein FtsZ [K03531]
clpX (H2LOC_001730): ATP-dependent Clp protease ATP-binding subunit ClpX [K03544]
ftsA (H2LOC_008195): cell division protein FtsA [K03590]
H2LOC_002090: PAS domain-containing protein [K07716; EC 2.7.13.3]
H2LOC_007430: sensor histidine kinase [K07716; EC 2.7.13.3]
H2LOC_002435: PAS domain-containing sensor histidine kinase [K11357; EC 2.7.13.3]
H2LOC_015150: modification methylase [K13581; EC 2.1.1.72]
H2LOC_012460: response regulator [K13587; EC 2.7.13.3]

Name of this pathway: Cell cycle - Caulobacter - Methylocystis heyeri
KEGG pathway mhey04112
Class: Cellular Processes > Cell growth and death

Cell cycle progression of Caulobacter crescentus is implemented by an elaborate transcriptional regulatory network. During the life cycle, Caulobacter divides asymmetrically producing two distinct cell types with specialized development programs. The sessile stalked cell immediately initiates a new round of division cycle, whereas the motile swarmer cell remains in the G1 phase for a defined interval before differentiating into the stalked cell and entering into the S phase. The division process is centered around three master regulator proteins, DnaA, GcrA, and CtrA. DnaA and GcrA together drive the synthesis of proteins needed to complete DNA replication. CtrA controls the transcription of a diverse group of genes, which are required for essential morphological, metabolic, and cell cycle events.
